# FoxO signaling pathway - Balaenoptera musculus (blue whale)
KEGG pathway bmus04068
Organism: Balaenoptera musculus (blue whale) (Eukaryotes > Animals > Mammals > Artiodactyla)
Derived from the reference map by orthology, which does not show that the pathway is active here.
Class: Environmental Information Processing > Signal transduction

Interactions and regulation (reference wiring, genes placed by orthology)
  Key: -> activation, -| inhibition, => induced expression, =| repressed expression, --- binding, -+- dissociation, ..> indirect effect, -/- lost interaction, ... state change.
  TGFB1/TGFB2/TGFB3 -> TGFBR1/TGFBR2
  TGFBR1/TGFBR2 -> SMAD3
  ADP -> STK11
  STK11 -> PRKAA2 group (PRKAA2, PRKAA1, PRKAB2, PRKAB1, PRKAG3, PRKAG2, PRKAG1); FOXO1 group (FOXO1, FOXO3, FOXO4, FOXO6) (phosphorylation)
  PRKAA2 group -> FOXO1 group (phosphorylation)
  AMP -> STK11
  SMAD4 -> SMAD3
  MAPK8/MAPK9/MAPK10 -> FOXO1 group (phosphorylation)
  STK4 -> FOXO1 group (phosphorylation)
  NLK -| FOXO1 group (phosphorylation)
  IGF1 -> IGF1R
  IGF1R -> IRS1 group (IRS1, IRS2, IRS4, 118881371 [IRS3])
  IRS1 group -> PIK3CD group (PIK3CD, PIK3CA, PIK3CB, PIK3R1, PIK3R2, 118901944 [PIK3R1_2_3])
  PIK3CD group -> Phosphatidylinositol-3,4,5-trisphosphate
  Phosphatidylinositol-3,4,5-trisphosphate -> PDPK1
  PDPK1 -> CHUK/IKBKB; AKT2/AKT1/AKT3; SGK1 group (SGK1, SGK2, 118889154 [SGK1], 118883373 [SGK3]) (phosphorylation)
  SGK1 group -| FOXO1 group (phosphorylation)
  AKT2/AKT1/AKT3 -> CHUK/IKBKB (phosphorylation)
  AKT2/AKT1/AKT3 -| FOXO1 group (phosphorylation)
  CHUK/IKBKB -| FOXO1 group (phosphorylation)
  CHUK/IKBKB -| PTEN
  PTEN -| Phosphatidylinositol-3,4,5-trisphosphate (dephosphorylation)
  INS -> INSR
  INSR -> IRS1 group
  SETD7 -| FOXO1 group (methylation)
  L-Glutamate -> GRM1
  GRM1 --- HOMER2/HOMER3/HOMER1; AGAP2
  HOMER2/HOMER3/HOMER1 -> PIK3CD group (indirect effect)
  AGAP2 -> PIK3CD group (indirect effect)
  IL6 -> STAT3 (indirect effect)
  STAT3 -> FOXO1 group
  IL10 -> STAT3 (indirect effect)
  118901666 [CSNK1E] -> FOXO1 group (phosphorylation)
  MAPK11 group (MAPK11, MAPK12, MAPK13, MAPK14) -> FOXO1 group (phosphorylation)
  CDK2 -| FOXO1 group (phosphorylation)
  PRMT1 -> FOXO1 group (methylation)
  USP7 -| FOXO1 group
  FOXO1 group => CCNB1/CCNB2/118894457 [CCNB1]; CCND1/CCND2; CCNG2; CDKN2B; CDKN2D; CDKN1A; CDKN1B; RBL2; PLK1 group (PLK1, PLK2, PLK3, PLK4, 118898422 [PLK2]); GADD45A/GADD45B/GADD45G; FASLG; BCL2L11; TNFSF10; BCL6; BNIP3; ATG12; GABARAPL2 group (GABARAPL2, GABARAP, GABARAPL1, 118905799 [GABARAP]); CAT; SOD2; ATM; PCK1/PCK2; G6PC3 group (G6PC3, G6PC1, G6PC2, 118894052 [G6PC]); IL7R; KLF2; S1PR1/S1PR4; RAG1/RAG2; FBXO32/FBXO25; DEPP1
  EGF -> EGFR
  EGFR -> GRB2
  GRB2 -> SOS2/SOS1
  SOS2/SOS1 -> HRAS group (HRAS, KRAS, NRAS, 118892044 [HRAS])
  HRAS group -> BRAF/RAF1/ARAF
  BRAF/RAF1/ARAF -> MAP2K1/MAP2K2 (phosphorylation)
  MAP2K1/MAP2K2 -> MAPK3/MAPK1 (phosphorylation)
  MAPK3/MAPK1 -| FOXO1 group (phosphorylation)

Genes
  PIK3CD (118892181): phosphatidylinositol 4,5-bisphosphate 3-kinase catalytic subunit delta isoform isoform X1 [K00922; EC 2.7.1.153]
  PIK3CA (118894592): LOW QUALITY PROTEIN: phosphatidylinositol 4,5-bisphosphate 3-kinase catalytic subunit alpha isoform [K00922; EC 2.7.1.153]
  PIK3CB (118894671): phosphatidylinositol 4,5-bisphosphate 3-kinase catalytic subunit beta isoform isoform X1 [K00922; EC 2.7.1.153]
  G6PC3 (118886111): glucose-6-phosphatase 3 isoform X1 [K01084; EC 3.1.3.9]
  G6PC1 (118887159): glucose-6-phosphatase isoform X1 [K01084; EC 3.1.3.9]
  118894052: LOW QUALITY PROTEIN: glucose-6-phosphatase 3-like [K01084; EC 3.1.3.9]
  G6PC2 (118898470): glucose-6-phosphatase 2 isoform X1 [K01084; EC 3.1.3.9]
  PTEN (118882296): phosphatidylinositol 3,4,5-trisphosphate 3-phosphatase and dual-specificity protein phosphatase PTEN isoform X1 [K01110; EC 3.1.3.16, 3.1.3.48, 3.1.3.67]
  PCK1 (118881863): phosphoenolpyruvate carboxykinase, cytosolic [GTP] [K01596; EC 4.1.1.32]
  PCK2 (118890676): phosphoenolpyruvate carboxykinase [GTP], mitochondrial [K01596; EC 4.1.1.32]
  CDK2 (118902675): cyclin-dependent kinase 2 isoform X1 [K02206; EC 2.7.11.22]
  PIK3R1 (118891709): phosphatidylinositol 3-kinase regulatory subunit alpha isoform X1 [K02649]
  PIK3R2 (118892996): phosphatidylinositol 3-kinase regulatory subunit beta isoform X1 [K02649]
  118901944: phosphatidylinositol 3-kinase regulatory subunit gamma [K02649]
  118892044: GTPase HRas-like [K02833]
  HRAS (118899209): GTPase HRas isoform X1 [K02833]
  SOS2 (118889611): son of sevenless homolog 2 isoform X1 [K03099]
  SOS1 (118906231): son of sevenless homolog 1 isoform X1 [K03099]
  CAT (118899997): catalase isoform X1 [K03781; EC 1.11.1.6]
  SKP2 (118892325): S-phase kinase-associated protein 2 isoform X1 [K03875]
  S1PR1 (118881811): sphingosine 1-phosphate receptor 1 [K04288]
  S1PR4 (118893140): sphingosine 1-phosphate receptor 4 [K04293]
  EGF (118895543): epidermal growth factor [K04357]
  EGFR (118900495): epidermal growth factor receptor isoform X1 [K04361; EC 2.7.10.1]
  GRB2 (118886410): growth factor receptor-bound protein 2 [K04364]
  BRAF (118900685): serine/threonine-protein kinase B-raf isoform X1 [K04365; EC 2.7.11.1]
  RAF1 (118904127): RAF proto-oncogene serine/threonine-protein kinase isoform X1 [K04366; EC 2.7.11.1]
  MAP2K1 (118891063): dual specificity mitogen-activated protein kinase kinase 1 [K04368; EC 2.7.12.2]
  MAP2K2 (118892655): dual specificity mitogen-activated protein kinase kinase 2 isoform X1 [K04369; EC 2.7.12.2]
  MAPK3 (118880663): mitogen-activated protein kinase 3 isoform X1 [K04371; EC 2.7.11.24]
  MAPK1 (118906690): mitogen-activated protein kinase 1 [K04371; EC 2.7.11.24]
  TGFBR2 (118903439): TGF-beta receptor type-2 [K04388; EC 2.7.11.30]
  FASLG (118906923): tumor necrosis factor ligand superfamily member 6 [K04389]
  GADD45A (118881017): growth arrest and DNA damage-inducible protein GADD45 alpha isoform X1 [K04402]
  GADD45B (118893498): growth arrest and DNA damage-inducible protein GADD45 beta [K04402]
  GADD45G (118897376): growth arrest and DNA damage-inducible protein GADD45 gamma [K04402]
  STK4 (118881257): serine/threonine kinase 4 [K04411]
  MAPK8 (118883114): mitogen-activated protein kinase 8 isoform X1 [K04440; EC 2.7.11.24]
  MAPK9 (118893249): LOW QUALITY PROTEIN: mitogen-activated protein kinase 9 [K04440; EC 2.7.11.24]
  MAPK10 (118896118): mitogen-activated protein kinase 10 isoform X1 [K04440; EC 2.7.11.24]
  MAPK11 (118901762): mitogen-activated protein kinase 11 isoform X1 [K04441; EC 2.7.11.24]
  MAPK12 (118901763): mitogen-activated protein kinase 12 isoform X1 [K04441; EC 2.7.11.24]
  MAPK13 (118904356): mitogen-activated protein kinase 13 isoform X1 [K04441; EC 2.7.11.24]
  MAPK14 (118904357): mitogen-activated protein kinase 14 isoform X1 [K04441; EC 2.7.11.24]
  AKT2 (118884787): RAC-beta serine/threonine-protein kinase isoform X1 [K04456; EC 2.7.11.1]
  AKT1 (118890216): RAC-alpha serine/threonine-protein kinase isoform X1 [K04456; EC 2.7.11.1]
  AKT3 (118900614): RAC-gamma serine/threonine-protein kinase isoform X1 [K04456; EC 2.7.11.1]
  CHUK (118883002): inhibitor of nuclear factor kappa-B kinase subunit alpha isoform X1 [K04467; EC 2.7.11.10]
  NLK (118886891): serine/threonine-protein kinase NLK [K04468; EC 2.7.11.24]
  CREBBP (118880655): LOW QUALITY PROTEIN: CREB-binding protein [K04498; EC 2.3.1.48]
  EP300 (118901698): histone acetyltransferase p300 isoform X1 [K04498; EC 2.3.1.48]
  SMAD4 (118906696): mothers against decapentaplegic homolog 4 [K04501]
  CCND1 (118898958): G1/S-specific cyclin-D1 [K04503]
  INS (118899337): insulin [K04526]
  INSR (118892062): insulin receptor isoform X1 [K04527; EC 2.7.10.1]
  SOD2 (118905162): superoxide dismutase [Mn], mitochondrial isoform X1 [K04564; EC 1.15.1.1]
  GRM1 (118905468): metabotropic glutamate receptor 1 isoform X1 [K04603]
  TGFBR1 (118896926): TGF-beta receptor type-1 isoform X1 [K04674; EC 2.7.11.30]
  CDKN2B (118896649): cyclin-dependent kinase inhibitor 2B [K04685]
  STAT3 (118887532): signal transducer and activator of transcription 3 isoform X1 [K04692]
  TNFSF10 (118894664): tumor necrosis factor ligand superfamily member 10 isoform X1 [K04721]
  ATM (118899407): serine-protein kinase ATM isoform X1 [K04728; EC 2.7.11.1]
  IL7R (118892956): interleukin 7 receptor [K05072]
  IGF1R (118890679): insulin-like growth factor 1 receptor isoform X1 [K05087; EC 2.7.10.1]
  IL6 (118900814): interleukin-6 [K05405]
  IL10 (118900644): interleukin 10 [K05443]
  IGF1 (118901824): insulin-like growth factor I isoform X1 [K05459]
  CCNB1 (118891743): G2/mitotic-specific cyclin-B1 [K05868]
  118894457: G2/mitotic-specific cyclin-B1 [K05868]
  PDPK1 (118880851): LOW QUALITY PROTEIN: 3-phosphoinositide-dependent protein kinase 1 [K06276; EC 2.7.11.1]
  CDKN2D (118893415): cyclin-dependent kinase inhibitor 2D [K06623]
  CDKN1B (118902318): cyclin-dependent kinase inhibitor 1B [K06624]
  CDKN1A (118903446): cyclin-dependent kinase inhibitor 1 [K06625]
  PLK1 (118881896): serine/threonine-protein kinase PLK1 [K06631; EC 2.7.11.21]
  MDM2 (118901737): E3 ubiquitin-protein ligase Mdm2 isoform X1 [K06643; EC 2.3.2.27]
  IRS2 (118883967): insulin receptor substrate 2 [K07187]
  SLC2A4 (118886981): solute carrier family 2, facilitated glucose transporter member 4 isoform X1 [K07191]
  PRKAA2 (118890034): 5'-AMP-activated protein kinase catalytic subunit alpha-2 isoform X1 [K07198; EC 2.7.11.31]
  PRKAA1 (118893106): 5'-AMP-activated protein kinase catalytic subunit alpha-1 isoform X1 [K07198; EC 2.7.11.31]
  PRKAB2 (118898524): 5'-AMP-activated protein kinase subunit beta-2 [K07199]
  PRKAB1 (118906832): 5'-AMP-activated protein kinase subunit beta-1 [K07199]
  PRKAG3 (118898407): 5'-AMP-activated protein kinase subunit gamma-3 isoform X1 [K07200]
  PRKAG2 (118900839): 5'-AMP-activated protein kinase subunit gamma-2 isoform X1 [K07200]
  PRKAG1 (118902461): 5'-AMP-activated protein kinase subunit gamma-1 isoform X1 [K07200]
  FOXO1 (118884195): forkhead box protein O1 [K07201]
  IKBKB (118887797): inhibitor of nuclear factor kappa-B kinase subunit beta isoform X1 [K07209; EC 2.7.11.10]
  STK11 (118892403): serine/threonine-protein kinase STK11 isoform X1 [K07298; EC 2.7.11.1]
  KRAS (118901791): GTPase KRas isoform X1 [K07827]
  NRAS (118893681): GTPase NRas [K07828]
  ATG12 (118892351): ubiquitin-like protein ATG12 [K08336]
  GABARAPL2 (118885760): gamma-aminobutyric acid receptor-associated protein-like 2 [K08341]
  GABARAP (118886454): gamma-aminobutyric acid receptor-associated protein [K08341]
  GABARAPL1 (118901754): gamma-aminobutyric acid receptor-associated protein-like 1 [K08341]
  118905799: gamma-aminobutyric acid receptor-associated protein-like [K08341]
  ARAF (118888277): serine/threonine-protein kinase A-Raf [K08845; EC 2.7.11.1]
  PLK2 (118892948): serine/threonine-protein kinase PLK2 isoform X1 [K08861; EC 2.7.11.21]
  118898422: LOW QUALITY PROTEIN: serine/threonine-protein kinase PLK2-like [K08861; EC 2.7.11.21]
  PLK3 (118886938): serine/threonine-protein kinase PLK3 [K08862; EC 2.7.11.21]
  PLK4 (118895471): serine/threonine-protein kinase PLK4 isoform X1 [K08863; EC 2.7.11.21]
  118901666: casein kinase I isoform X1 [K08960; EC 2.7.11.1]
  FOXG1 (118890891): forkhead box protein G [K09385]
  FOXO3 (118905129): forkhead box protein O3 isoform X1 [K09408]
  CCNG2 (118896098): cyclin G2 [K10146]
  CCND2 (118901914): G1/S-specific cyclin-D2 [K10151]
  FBXO32 (118883430): F-box only protein 32 [K10305]
  FBXO25 (118887771): F-box only protein 25 isoform X1 [K10305]
  RAG1 (118900052): V(D)J recombination-activating protein 1 [K10628; EC 2.3.2.27]
  RAG2 (118898741): recombination-activating protein 2 [K10988]
  SIRT1 (118882663): NAD-dependent protein deacetylase sirtuin-1 isoform X1 [K11411; EC 2.3.1.286]
  SETD7 (118895399): histone-lysine N-methyltransferase SETD7 [K11431; EC 2.1.1.364]
  PRMT1 (118884996): protein arginine N-methyltransferase 1 isoform X1 [K11434; EC 2.1.1.319]
  USP7 (118881035): ubiquitin carboxyl-terminal hydrolase 7 [K11838; EC 3.4.19.12]
  FOXO4 (118889041): forkhead box protein O4 [K12358]
  118889154: LOW QUALITY PROTEIN: serine/threonine-protein kinase Sgk1-like [K13302; EC 2.7.11.1]
  SGK1 (118905080): serine/threonine-protein kinase Sgk1 isoform X1 [K13302; EC 2.7.11.1]
  SGK2 (118881926): serine/threonine-protein kinase Sgk2 isoform X1 [K13303; EC 2.7.11.1]
  118883373: serine/threonine-protein kinase Sgk3 isoform X1 [K13304; EC 2.7.11.1]
  TGFB1 (118885169): transforming growth factor beta-1 [K13375]
  TGFB2 (118906756): transforming growth factor beta-2 [K13376]
  TGFB3 (118891006): transforming growth factor beta-3 [K13377]
  HOMER2 (118890469): homer protein homolog 2 isoform X1 [K15010]
  HOMER3 (118892108): homer protein homolog 3 isoform X1 [K15010]
  HOMER1 (118892756): homer protein homolog 1 isoform X1 [K15010]
  BNIP3 (118883041): BCL2/adenovirus E1B 19 kDa protein-interacting protein 3 [K15464]
  BCL6 (118894101): B-cell lymphoma 6 protein [K15618]
  IRS1 (118897871): insulin receptor substrate 1 [K16172]
  RBL2 (118884932): retinoblastoma-like protein 2 [K16332]
  BCL2L11 (118905808): bcl-2-like protein 11 isoform X1 [K16341]
  118881371: insulin receptor substrate 3 [K17445]
  IRS4 (118888242): insulin receptor substrate 4 [K17446]
  KLF2 (118893334): krueppel-like factor 2 [K17845]
  FOXO6 (118882683): forkhead box protein O6 [K17847]
  AGAP2 (118901723): Arf-GAP with GTPase, ANK repeat and PH domain-containing protein 2 [K17848]
  CCNB2 (118890364): G2/mitotic-specific cyclin-B2 [K21770]
  SMAD3 (118890561): mothers against decapentaplegic homolog 3 isoform X1 [K23605]
  DEPP1 (118882478): protein DEPP1 [K27679]
